Tetrahydrofolate interconversion in Allomeiothermus silvanus DSM 9946

Class: One-carbon metabolism. Proteins placed by automatic annotation (unreviewed entries).

Member: glycine hydroxymethyltransferase (EC 2.1.2.1). Genes: glyA (Mesil_0959, D7BCI3)
  (6R)-5,10-methylene-5,6,7,8-tetrahydrofolate + glycine + H2O = (6S)-5,6,7,8-tetrahydrofolate + L-serine [RHEA:15481]
Member: methylenetetrahydrofolate reductase (NADH) (EC 1.5.1.54); methylenetetrahydrofolate reductase [NAD(P)H] (EC 1.5.1.20). Genes: Mesil_0674 (D7BAR9)
  (6S)-5-methyl-5,6,7,8-tetrahydrofolate + NAD(+) = (6R)-5,10-methylene-5,6,7,8-tetrahydrofolate + NADH + H(+) [RHEA:19821]
Member: methenyltetrahydrofolate cyclohydrolase (EC 3.5.4.9); methylenetetrahydrofolate dehydrogenase (NADP(+)) (EC 1.5.1.5). Genes: folD (Mesil_2437, D7BAF6)
  (6R)-5,10-methenyltetrahydrofolate + H2O = (6R)-10-formyltetrahydrofolate + H(+) [RHEA:23700]
  (6R)-5,10-methylene-5,6,7,8-tetrahydrofolate + NADP(+) = (6R)-5,10-methenyltetrahydrofolate + NADPH [RHEA:22812]
